Purine salvage in Desulfosudis oleivorans Hxd3

Genome GCF_000018405.1 (Thermodesulfobacteriota); 4 of 5 orthologous groups present.

- DeoD, Purine-nucleoside phosphorylase (COG0813; EC 2.4.2.1): DOLE_RS08810 (WP_052294282.1, 252 aa)
  (1) a purine D-ribonucleoside + phosphate = a purine nucleobase + alpha-D-ribose 1-phosphate. (2) a purine 2'-deoxy-D-ribonucleoside + phosphate = a purine nucleobase + 2-deoxy-alpha-D-ribose 1-phosphate
- XapA, Purine nucleoside phosphorylase (COG0005; EC 2.4.2.1): DOLE_RS13445 (WP_012176033.1, 249 aa)
  (1) a purine D-ribonucleoside + phosphate = a purine nucleobase + alpha-D-ribose 1-phosphate. (2) a purine 2'-deoxy-D-ribonucleoside + phosphate = a purine nucleobase + 2-deoxy-alpha-D-ribose 1-phosphate
- Apt, Adenine/guanine phosphoribosyltransferases (COG0503; EC 2.4.2.7): DOLE_RS13450 (WP_012176034.1, 173 aa)
  AMP + diphosphate = 5-phospho-alpha-D-ribose 1-diphosphate + adenine
- HptA, Hypoxanthine-guanine phosphoribosyltransferase (COG0634; EC 2.4.2.8): DOLE_RS07310 (WP_012174843.1, 177 aa)
  IMP + diphosphate = hypoxanthine + 5-phospho-alpha-D-ribose 1-diphosphate
Not found in this genome: Hpt1 (COG2236)
